7,8-dihydroneopterin triphosphate biosynthesis in Takifugu bimaculatus

Class: Cofactor biosynthesis. Proteins placed by automatic annotation (unreviewed entries).

Sub-pathway: 7,8-dihydroneopterin triphosphate from GTP
Step 1 of 1: GTP cyclohydrolase I (EC 3.5.4.16). Genes: fugu_006007 (A0A4Z2B8C8), fugu_003037 (A0A4Z2BG61)
  GTP + H2O = 7,8-dihydroneopterin 3'-triphosphate + formate + H(+) [RHEA:17473]

Not placed at a step:
Other members. Genes: fugu_000754 (A0A4Z2CHU4)
